One subsystem of EMBL GEMs Gordonia kroppenstedtii DSM 45133 NP8 5, a genome-scale metabolic model of Gordonia kroppenstedtii DSM 45133 NP8 5: 5 reactions.
The model file names no subsystems; reactions are grouped by the subsystem or pathway that their identifiers have in BiGG, VMH, KEGG or MetaCyc, so a group may be only a fragment of its pathway.

1. 3,4DHBZt2
   3,4-Dihydroxybenzoate [extracellular space] ⇌ 3,4-Dihydroxybenzoate [periplasm]

2. Arsenate transporter (extracellular to periplasm)
   Arsenate [extracellular space] ⇌ Arsenate [periplasm]

3. Benzaldehyde transport via diffusion (Extra-organism to periplasm)
   Benzaldehyde [periplasm] ⇌ Benzaldehyde [extracellular space]

4. Hexadecenoate transport via facilitated irreversible diffusion (extracellular to periplasm)
   Hexadecenoate (n-C16:1) [extracellular space] → Hexadecenoate (n-C16:1) [periplasm]

5. Tetradecenoate transport via facilitated irreversible diffusion (extracellular to periplasm)
   Tetradecenoate (n-C14:1) [extracellular space] → Tetradecenoate (n-C14:1) [periplasm]

Subsystem: Transport, Outer Membrane